# Nitrogen metabolism - Torulaspora globosa
KEGG pathway tgb00910
Organism: Torulaspora globosa (Eukaryotes > Fungi > Ascomycetes > Saccharomycetes)
Projected from a reference pathway through KEGG orthologs, so not all of it need apply to this organism.
Class: Metabolism > Energy metabolism

Reactions:
* Ammonia => L-Glutamine. ATP + L-Glutamate + Ammonia <=> ADP + Orthophosphate + L-Glutamine (R00253, EC 6.3.1.2). Catalysed by glutamine synthetase: HG536_0B04100.
* L-Glutamate <=> Ammonia. L-Glutamate + NAD+ + H2O <=> 2-Oxoglutarate + Ammonia + NADH + H+ (R00243, EC 1.4.1.2). Catalysed by glutamate dehydrogenase: HG536_0D00830.
* L-Glutamate <=> Ammonia. L-Glutamate + NADP+ + H2O <=> 2-Oxoglutarate + Ammonia + NADPH + H+ (R00248, EC 1.4.1.4). Catalysed by glutamate dehydrogenase (NADP+): HG536_0F04720.
* L-Glutamine => L-Glutamate. 2 L-Glutamate + NAD+ <=> L-Glutamine + 2-Oxoglutarate + NADH + H+ (R00093, EC 1.4.1.14). Catalysed by glutamate synthase (NADH): HG536_0B05360.
* CO2 => HCO3-. HCO3- + H+ <=> CO2 + H2O (R10092, EC 4.2.1.1). Catalysed by carbonic anhydrase: HG536_0B03330.
* 2-Nitropropane => Nitrite. Ethylnitronate + Oxygen + Reduced FMN <=> Acetaldehyde + Nitrite + FMN + H2O (R00025, EC 1.13.12.16). Catalysed by nitronate monooxygenase: HG536_0G04920.
* Formamide => Ammonia + Formate. Formamide + H2O <=> Formate + Ammonia (R00524, EC 3.5.1.49). Catalysed by formamidase: HG536_0A09680.
